Organism: Eucalyptus grandis
Source: MapMan bin assignment (PLAZA 5.0)

Genes assigned to this bin (2):
- LOC104441897 (L-lactate dehydrogenase A)
- LOC104443699 (L-lactate dehydrogenase A)

MapMan bin: Carbohydrate metabolism > fermentation > lactic acid fermentation > L-lactate dehydrogenase
Identifier: 3.11.2.1
Parent bin: Carbohydrate metabolism > fermentation > lactic acid fermentation
